Organism: Brachyspira hyodysenteriae ATCC 27164. Proteins placed by automatic annotation (unreviewed entries).

Sub-pathway: L-valine from pyruvate
Step 1 of 4: acetolactate synthase (EC 2.2.1.6). Genes: BHYOB78_10795 (A0A3B6VTD5), BHYOB78_10790 (A0A3B6VTV2)
  2 pyruvate + H(+) = (2S)-2-acetolactate + CO2 [RHEA:25249]
Step 2 of 4: ketol-acid reductoisomerase (NADP(+)) (EC 1.1.1.86); ketol-acid reductoisomerase [NAD(P)(+)] (EC 1.1.1.383). Genes: ilvC (BHYOB78_10800, A0A3B6VZS6)
  (2R)-2,3-dihydroxy-3-methylbutanoate + NADP(+) = (2S)-2-acetolactate + NADPH + H(+) [RHEA:22068]
  (2R,3R)-2,3-dihydroxy-3-methylpentanoate + NADP(+) = (S)-2-ethyl-2-hydroxy-3-oxobutanoate + NADPH + H(+) [RHEA:13493]
Step 3 of 4: dihydroxy-acid dehydratase (EC 4.2.1.9). Genes: ilvD (BHYOB78_02320, A0A3B6VQK0)
  (2R)-2,3-dihydroxy-3-methylbutanoate = 3-methyl-2-oxobutanoate + H2O [RHEA:24809]
  (2R,3R)-2,3-dihydroxy-3-methylpentanoate = (S)-3-methyl-2-oxopentanoate + H2O [RHEA:27694]

Pathway: L-valine biosynthesis (amino-acid biosynthesis) in Brachyspira hyodysenteriae ATCC 27164.
